# DNA replication - Erythrobacter neustonensis
KEGG pathway pns03030
Organism: Erythrobacter neustonensis (Prokaryotes > Bacteria > Alphaproteobacteria > Erythrobacter)
Projected from a reference pathway through KEGG orthologs, so not all of it need apply to this organism.
Class: Genetic Information Processing > Replication and repair

Genes:
A9D12_04550: DNA polymerase III subunit epsilon [K02342; EC 2.7.7.7]
A9D12_12930: DNA polymerase III subunit alpha [K02337; EC 2.7.7.7]
A9D12_10455: DNA polymerase III subunit gamma/tau [K02343; EC 2.7.7.7]
A9D12_12300: DNA polymerase III subunit delta' [K02341; EC 2.7.7.7]
A9D12_05000: DNA polymerase III subunit delta [K02340; EC 2.7.7.7]
A9D12_00590: DNA polymerase III subunit chi [K02339; EC 2.7.7.7]
A9D12_13155: DNA polymerase III subunit beta [K02338; EC 2.7.7.7]
A9D12_02645: replicative DNA helicase [K02314; EC 5.6.2.3]
A9D12_11815: DNA primase [K02316; EC 2.7.7.101]
A9D12_02265: single-stranded DNA-binding protein [K03111]
A9D12_08645: ribonuclease HI [K03469; EC 3.1.26.4]
A9D12_09185: hypothetical protein [K03469; EC 3.1.26.4]
A9D12_09400: ribonuclease HII [K03470; EC 3.1.26.4]
A9D12_04010: DNA polymerase I [K02335; EC 2.7.7.7]
A9D12_13070: DNA ligase (NAD(+)) LigA [K01972; EC 6.5.1.2]
